MapMan bin: Secondary metabolism > terpenoids > carotenoid biosynthesis > carotenes > carotenoid isomerase (CrtISO)
Species: Erigeron canadensis
Database: MapMan bin assignment (PLAZA 5.0)
Identifier: 9.1.6.1.7
Parent bin: Secondary metabolism > terpenoids > carotenoid biosynthesis > carotenes

Genes assigned to this bin (1):
- ECA247G0804
